L-valine degradation in Sporothrix brasiliensis 5110

Class: Amino-acid degradation. Proteins placed by automatic annotation (unreviewed entries).

Member: 3-hydroxyisobutyrate dehydrogenase (EC 1.1.1.31). Genes: SPBR_07375 (A0A0C2IUZ2)
  3-hydroxy-2-methylpropanoate + NAD(+) = 2-methyl-3-oxopropanoate + NADH + H(+) [RHEA:17681]
